MapMan bin: Protein biosynthesis > organelle machinery > plastidial ribosome > large ribosomal subunit proteome > component psRPL12
Species: Hordeum vulgare
Database: MapMan bin assignment (PLAZA 5.0)
Identifier: 17.7.2.1.10
Parent bin: Protein biosynthesis > organelle machinery > plastidial ribosome > large ribosomal subunit proteome

Genes assigned to this bin (2):
- Horvu_MOREX_1H01G579700
- Horvu_MOREX_3H01G353200
